Nucleotide Metabolism in Caldanaerobius fijiensis DSM 17918
Subsystem of EMBL GEMs Caldanaerobius fijiensis DSM 17918, a genome-scale metabolic model of Caldanaerobius fijiensis DSM 17918. It holds 3 reactions and 3 genes.
The model file names no subsystems; reactions are grouped by the subsystem or pathway that their identifiers have in BiGG, VMH, KEGG or MetaCyc, so a group may be only a fragment of its pathway.

1. Adenylate kinase (Inorganic triphosphate), EC 2.7.4.3
   AMP + Inorganic triphosphate <=> ADP + Diphosphate  (cytosol)
   Genes: WP_073342954.1

2. CMP deaminase, EC 3.5.4.12
   CMP + H+ + H2O => Ammonium + UMP  (cytosol)
   Genes: WP_073341500.1

3. CTP synthase  NH3, EC 6.3.4.2
   ATP + Ammonium + UTP => ADP + CTP + 2 H+ + Phosphate  (cytosol)
   Genes: WP_073343909.1

Genes: WP_073342954.1, WP_073341500.1, WP_073343909.1